Glycosylphosphatidylinositol-anchor biosynthesis in Lachancea quebecensis

Class: Glycolipid biosynthesis. Proteins placed by automatic annotation (unreviewed entries).

Member: phosphatidylinositol N-acetylglucosaminyltransferase (EC 2.4.1.198). Genes: LAQU0_S10e00672g (A0A0P1KTR5)
  a 1,2-diacyl-sn-glycero-3-phospho-(1D-myo-inositol) + UDP-N-acetyl-alpha-D-glucosamine = a 6-(N-acetyl-alpha-D-glucosaminyl)-1-(1,2-diacyl-sn-glycero-3-phospho)-1D-myo-inositol + UDP + H(+) [RHEA:14789]
Other members. Genes: LAQU0_S17e01222g (A0A0N7MMA3), LAQU0_S01e05072g (A0A0P1KL65), LAQU0_S01e13256g (A0A0P1KMM1), LAQU0_S03e02146g (A0A0P1KNL7), LAQU0_S02e05710g (A0A0P1KQN7), LAQU0_S06e02828g (A0A0P1KSD3), LAQU0_S07e00122g (A0A0P1KSM0), LAQU0_S07e04962g (A0A0P1KT41), LAQU0_S10e02278g (A0A0P1KTE8), LAQU0_S13e01464g (A0A0P1KVB4), LAQU0_S15e00408g (A0A0P1KVF9), LAQU0_S10e00584g (A0A0P1KW13), LAQU0_S11e03092g (A0A0P1KWP2), LAQU0_S18e01926g (A0A0P1KWV2), LAQU0_S04e07734g (A0A0P1KZR8), LAQU0_S16e02410g (A0A0P1L409)
